Glycolysis in Gimesia benthica

Class: Carbohydrate degradation. Proteins placed by automatic annotation (unreviewed entries).

Sub-pathway: D-glyceraldehyde 3-phosphate and glycerone phosphate from D-glucose
Step 2 of 4: glucose-6-phosphate isomerase (EC 5.3.1.9). Genes: pgi (F1728_12505, A0A6I6ADJ2)
  alpha-D-glucose 6-phosphate = beta-D-fructose 6-phosphate [RHEA:11816]
Step 3 of 4: diphosphate--fructose-6-phosphate 1-phosphotransferase (EC 2.7.1.90). Genes: pfp (F1728_12380, A0A6I6AAW9), pfp (F1728_02870, A0A6I6AJE1)
  beta-D-fructose 6-phosphate + diphosphate = beta-D-fructose 1,6-bisphosphate + phosphate + H(+) [RHEA:13613]
Step 4 of 4: fructose-bisphosphate aldolase (EC 4.1.2.13). Genes: fbaA (F1728_09525, A0A6I6AD45), F1728_23590 (A0A6I6AIU8)
  beta-D-fructose 1,6-bisphosphate = D-glyceraldehyde 3-phosphate + dihydroxyacetone phosphate [RHEA:14729]

Sub-pathway: D-glyceraldehyde 3-phosphate from glycerone phosphate
Step 1 of 1: triose-phosphate isomerase (EC 5.3.1.1). Genes: tpiA (F1728_03920, A0A6I6A7E5)
  D-glyceraldehyde 3-phosphate = dihydroxyacetone phosphate [RHEA:18585]

Sub-pathway: pyruvate from D-glyceraldehyde 3-phosphate
Step 2 of 5: phosphoglycerate kinase (EC 2.7.2.3). Genes: pgk (F1728_11695, A0A6I6AAG5)
  (2R)-3-phosphoglycerate + ATP = (2R)-3-phospho-glyceroyl phosphate + ADP [RHEA:14801]
Step 4 of 5: phosphopyruvate hydratase (EC 4.2.1.11). Genes: eno (F1728_14755, A0A6I6AEP6), eno (F1728_29145, A0A6I6AK24)
  (2R)-2-phosphoglycerate = phosphoenolpyruvate + H2O [RHEA:10164]
Step 5 of 5: pyruvate kinase (EC 2.7.1.40). Genes: pyk (F1728_14655, A0A6I6ABT6)
  pyruvate + ATP = phosphoenolpyruvate + ADP + H(+) [RHEA:18157]

Not placed at a step:
Other members. Genes: F1728_30825 (A0A6I6AMF4)
